# Nucleotide metabolism > pyrimidines > de novo biosynthesis > carbamoyl phosphate synthetase heterodimer

Organism: Aquilegia oxysepala
Source: MapMan bin assignment (PLAZA 5.0)

Nucleotide metabolism > pyrimidines > de novo biosynthesis > carbamoyl phosphate synthetase heterodimer > large subunit (1):
Aqoxy7G00983

Nucleotide metabolism > pyrimidines > de novo biosynthesis > carbamoyl phosphate synthetase heterodimer > small subunit (2):
Aqoxy1G00632, Aqoxy5G02121

Identifier: 6.2.1.1
Parent bin: Nucleotide metabolism > pyrimidines > de novo biosynthesis
Child terms with annotated genes: Nucleotide metabolism > pyrimidines > de novo biosynthesis > carbamoyl phosphate synthetase heterodimer > large subunit (1); Nucleotide metabolism > pyrimidines > de novo biosynthesis > carbamoyl phosphate synthetase heterodimer > small subunit (2)
